# Protein homeostasis > ubiquitin-proteasome system > membrane-associated protein degradation > CDC48-NPL4-UFD1 chaperone complex > component NPL4

Organism: Brassica napus
Source: MapMan bin assignment (PLAZA 5.0)

Genes assigned to this bin (3):
- A04p00390
- C04p30230
- C08p37710

Identifier: 19.2.4.1.3
Parent bin: Protein homeostasis > ubiquitin-proteasome system > membrane-associated protein degradation > CDC48-NPL4-UFD1 chaperone complex
